L-tyrosine biosynthesis in Colwellia psychrerythraea 34H

Class: Amino-acid biosynthesis. Proteins placed by automatic annotation (unreviewed entries).

Other members. Genes: tyrA (CPS_3953, Q47X59)
